EMBL GEMs Microbacterium ginsengisoli DSM 18659: Nucleotide Salvage Pathway
Organism: Microbacterium ginsengisoli DSM 18659
78 reactions and 53 genes.
The model file names no subsystems; reactions are grouped by the subsystem or pathway that their identifiers have in BiGG, VMH, KEGG or MetaCyc, so a group may be only a fragment of its pathway.

- Adenosine + H+ + H2O -> Inosine + Ammonium in the cytosol. Adenosine deaminase (EC 3.5.4.4), encoded by RR49_RS11510 or add.
- H2O + Inosine -> Hypoxanthine + D-Ribose in the cytosol. Inosine hydrolase (EC 3.2.2.8), encoded by RR49_RS04295 or WP_045247196.1.
- H2O + Hypoxanthine + NAD+ -> H+ + NADH + Xanthine in the cytosol. Hypoxanthine dehydrogenase (EC 1.17.1.4), encoded by RR49_RS10335 or RR49_RS10375.
- Phosphate + Xanthosine <-> Alpha-D-Ribose 1-phosphate + Xanthine in the cytosol. Purine-nucleoside phosphorylase (Xanthosine) (EC 2.4.2.1), encoded by RR49_RS11555.
- Adenosine + Phosphate <-> Adenine + Alpha-D-Ribose 1-phosphate in the cytosol. Purine-nucleoside phosphorylase (Adenosine) (EC 2.4.2.1), encoded by RR49_RS11555.
- Adenine + 5-Phospho-alpha-D-ribose 1-diphosphate -> AMP + Diphosphate in the cytosol. Adenine phosphoribosyltransferase (EC 2.4.2.8), encoded by WP_048808979.1.
- Deoxyadenosine + Phosphate <-> 2-Deoxy-D-ribose 1-phosphate + Adenine in the cytosol. Purine-nucleoside phosphorylase (Deoxyadenosine) (EC 2.4.2.1), encoded by RR49_RS11555.
- Deoxyguanosine + Phosphate <-> 2-Deoxy-D-ribose 1-phosphate + Guanine in the cytosol. Purine-nucleoside phosphorylase (Deoxyguanosine) (EC 2.4.2.4), encoded by RR49_RS11555.
- Deoxyinosine + Phosphate <-> 2-Deoxy-D-ribose 1-phosphate + Hypoxanthine in the cytosol. Purine-nucleoside phosphorylase (Deoxyinosine) (EC 2.4.2.4), encoded by RR49_RS11555.
- Phosphate + Thymidine <-> 2-Deoxy-D-ribose 1-phosphate + Thymine in the cytosol. Thymidine phosphorylase (EC 2.4.2.4), encoded by RR49_RS11505.
- Hypoxanthine + 5-Phospho-alpha-D-ribose 1-diphosphate -> IMP + Diphosphate in the cytosol. Hypoxanthine phosphoribosyltransferase (Hypoxanthine) (EC 2.4.2.8), encoded by hpt or RR49_RS11990.
- Inosine + Phosphate <-> Hypoxanthine + Alpha-D-Ribose 1-phosphate in the cytosol. Purine-nucleoside phosphorylase (Inosine) (EC 2.4.2.15), encoded by RR49_RS11555.
- Guanosine + Phosphate <-> Guanine + Alpha-D-Ribose 1-phosphate in the cytosol. Purine-nucleoside phosphorylase (Guanosine) (EC 2.4.2.15), encoded by RR49_RS11555.
- Guanine + H+ + H2O -> Ammonium + Xanthine in the cytosol. Guanine deaminase (EC 3.5.4.3), encoded by RR49_RS10265 or WP_045248027.1.
- H2O + NAD+ + Xanthine -> H+ + NADH + Urate in the cytosol. Xanthine dehydrogenase (EC 1.17.1.4), encoded by RR49_RS10335 or RR49_RS13035 or RR49_RS10375.
- 5-Phospho-alpha-D-ribose 1-diphosphate + Xanthine -> Diphosphate + Xanthosine 5'-phosphate in the cytosol. Xanthine phosphoribosyltransferase (EC 2.4.2.8), encoded by RR49_RS11990.
- Guanine + 5-Phospho-alpha-D-ribose 1-diphosphate -> GMP + Diphosphate in the cytosol. Guanine phosphoribosyltransferase (EC 2.4.2.8), encoded by hpt or RR49_RS11990 or WP_048808979.1.
- ATP + GMP <-> ADP + GDP in the cytosol. Guanylate kinase (GMP:ATP) (EC 2.7.4.8), encoded by gmk or RR49_RS11985.
- Phosphate + Uridine <-> Alpha-D-Ribose 1-phosphate + Uracil in the cytosol. Pyrimidine-nucleoside phosphorylase (uracil) (EC 2.4.2.3), encoded by RR49_RS15995.
- 5-Phospho-alpha-D-ribose 1-diphosphate + Uracil -> Diphosphate + UMP in the cytosol. Uracil phosphoribosyltransferase (EC 2.4.2.9), encoded by upp or pyrR.
- ATP + UMP <-> ADP + UDP in the cytosol. UMP kinase (EC 2.7.4.4), encoded by cmk or pyrH.
- AMP + ATP <-> 2 ADP in the cytosol. Adenylate kinase (EC 2.7.4.3), encoded by RR49_RS04060.
- AMP + GTP <-> ADP + GDP in the cytosol. Adentylate kinase (GTP) (EC 2.7.4.4), encoded by RR49_RS04060.
- ATP -> CAMP + Diphosphate in the cytosol. Adenylate cyclase (EC 4.6.1.1), encoded by RR49_RS09935.
- CAMP + H2O -> AMP + H+ in the cytosol. 3',5'-cyclic-nucleotide phosphodiesterase (EC 3.1.4.53), encoded by RR49_RS00330.
- 2 ATP + H+ -> P1,P4-Bis(5'-adenosyl) tetraphosphate + Diphosphate in the cytosol. Ap4A synthetase (EC 2.7.7), encoded by lysS.
- P1,P4-Bis(5'-adenosyl) tetraphosphate + H2O -> 2 ADP + 2 H+ in the cytosol. Ap4A hydrolase (EC 3.6.1.41), no gene assigned.
- ATP + H+ + H2O -> ITP + Ammonium in the cytosol. ATP amine hydrolysis (spontaneous) (EC 3.5.4.18), spontaneous (no gene).
- AMP + ITP <-> ADP + IDP in the cytosol. Adentylate kinase (ITP), encoded by RR49_RS04060.
- H2O + ITP -> H+ + IDP + Phosphate in the cytosol. Nucleoside-triphosphatase (ITP) (EC 3.6.1.5), encoded by rsgA.
- H2O + ITP -> H+ + IMP + Diphosphate in the cytosol. Nucleoside triphosphate pyrophosphorylase (itp) (EC 3.6.1.8), encoded by rdgB.
- Cytosine + H+ + H2O -> Ammonium + Uracil in the cytosol. Cytosine deaminase (EC 3.5.4.1), encoded by tadA or WP_045248571.1.
- Cytidine + H+ + H2O -> Ammonium + Uridine in the cytosol. Cytidine deaminase (EC 3.5.4.5), encoded by RR49_RS11500.
- ATP + CMP <-> ADP + CDP in the cytosol. Cytidylate kinase (CMP) (EC 2.7.4.25), encoded by cmk.
- ATP + CDP <-> ADP + CTP in the cytosol. Nucleoside-diphosphate kinase (ATP:CDP) (EC 2.7.4.6), encoded by ndk.
- CTP + H2O -> CDP + H+ + Phosphate in the cytosol. Nucleoside-triphosphatase (CTP) (EC 3.6.1.5), encoded by rsgA.
- CDP + Reduced thioredoxin -> DCDP + H2O + Oxidized thioredoxin in the cytosol. Ribonucleoside-diphosphate reductase (CDP) (EC 1.17.4.1), encoded by trxA or RR49_RS12455 or (nrdE and nrdF).
- ATP + DCMP <-> ADP + DCDP in the cytosol. Cytidylate kinase (dCMP) (EC 2.7.4.25), encoded by cmk.
- ATP + DCDP <-> ADP + DCTP in the cytosol. Nucleoside-diphosphate kinase (ATP:dCDP) (EC 2.7.4.6), encoded by ndk.
- DCTP + H+ + H2O -> DUTP + Ammonium in the cytosol. DCTP deaminase (EC 3.5.4.13), encoded by dcd.
- DUTP + H2O -> DUMP + H+ + Diphosphate in the cytosol. DUTP diphosphatase (EC 3.6.1.23), encoded by dut.
- ATP + DUMP <-> ADP + DUDP in the cytosol. Uridylate kinase (dUMP) (EC 2.7.4.9), encoded by tmk.
- ATP + DUDP <-> ADP + DUTP in the cytosol. Nucleoside-diphosphate kinase (ATP:dUDP) (EC 2.7.4.6), encoded by ndk.
- DCTP + H2O -> DCMP + H+ + Diphosphate in the cytosol. Nucleoside triphosphate pyrophosphorylase (dctp) (EC 3.6.1.65), encoded by RR49_RS03965 or RR49_RS13800.
- CTP + H2O -> CMP + H+ + Diphosphate in the cytosol. Nucleoside triphosphate pyrophosphorylase (ctp) (EC 3.6.1.8), encoded by RR49_RS03965 or RR49_RS13800.
- Deoxyadenosine + H+ + H2O -> Deoxyinosine + Ammonium in the cytosol. Deoxyadenosine deaminase (EC 3.5.4.4), encoded by add.
- 2 GTP -> 2 Diphosphate + Cyclic diguanosine monophosphate in the cytosol. Diguanylate cyclase, encoded by RR49_RS02635 or RR49_RS02640 or RR49_RS07175 or RR49_RS10945 or WP_048808804.1 or RR49_RS07810.
- ATP + Deoxyuridine -> ADP + DUMP + H+ in the cytosol. Deoxyuridine kinase (ATP:Deoxyuridine) (EC 2.7.1.21), encoded by RR49_RS02240.
- GTP + 2 H2O -> GMP + 2 H+ + 2 Phosphate in the cytosol. GTP diphosphohydrolase (EC 3.6.1.5), encoded by RR49_RS10690.
- GTP + H+ + H2O -> Ammonium + XTP in the cytosol. GTP amine hydrolysis (spontaneous), spontaneous (no gene).
- H2O + XTP -> H+ + Diphosphate + Xanthosine 5'-phosphate in the cytosol. Nucleoside triphosphate pyrophosphorylase (xtp) (EC 3.6.1.66), encoded by rdgB.
- GTP -> 3',5'-Cyclic GMP + Diphosphate in the cytosol. Guanylate cyclase (EC 4.6.1.2), encoded by RR49_RS09935.
- 3',5'-Cyclic GMP + H2O -> GMP + H+ in the cytosol. 3',5'-cyclic-nucleotide phosphodiesterase (EC 3.1.4.35), encoded by RR49_RS00330.
- H2O + 5-Phosphoguanylyl(3->5)guanosine -> 2 GMP + H+ in the cytosol. Linear diguanylate phosphodiesterase, no gene assigned.
- ATP + GDP <-> ADP + GTP in the cytosol. Nucleoside-diphosphate kinase (ATP:GDP) (EC 2.7.4.6), encoded by ndk.
- ATP + UDP <-> ADP + UTP in the cytosol. Nucleoside-diphosphate kinase (ATP:UDP) (EC 2.7.4.6), encoded by ndk.
- H2O + UTP -> H+ + Diphosphate + UMP in the cytosol. Nucleoside triphosphate pyrophosphorylase (utp) (EC 3.6.1.8), encoded by RR49_RS13800.
- ATP + H+ + Nicotinate D-ribonucleotide <-> Deamino-NAD+ + Diphosphate in the cytosol. Nicotinate-nucleotide adenylyltransferase (EC 2.7.7.18), encoded by nadD.
- H2O + UMP -> Phosphate + Uridine in the periplasm. 5'-nucleotidase (UMP) (EC 3.1.3.5), encoded by RR49_RS06840.
- GTP + H2O -> GDP + H+ + Phosphate in the cytosol. Nucleoside-triphosphatase (GTP) (EC 3.6.5.6), encoded by rsgA.
- GTP + H2O -> GMP + H+ + Diphosphate in the cytosol. Nucleoside triphosphate pyrophosphorylase (gtp) (EC 3.6.1.8), encoded by RR49_RS00580 or RR49_RS13800.
- ATP + H2O -> AMP + H+ + Diphosphate in the cytosol. Nucleoside triphosphate pyrophosphorylase (atp) (EC 3.6.1.8), encoded by RR49_RS13800.
- GTP + H2O -> Guanosine + Inorganic triphosphate in the cytosol. Nucleoside triphosphate tripolyhydrolase, encoded by RR49_RS04455.
- ADP + Reduced thioredoxin -> DADP + H2O + Oxidized thioredoxin in the cytosol. Ribonucleoside-diphosphate reductase (ADP) (EC 1.17.4.1), encoded by trxA or RR49_RS12455.
- ATP + DAMP <-> ADP + DADP in the cytosol. Deoxyadenylate kinase (EC 2.7.4.3), encoded by RR49_RS04060 or RR49_RS09720.
- ATP + DADP <-> ADP + DATP in the cytosol. Nucleoside-diphosphate kinase (ATP:dADP) (EC 2.7.4.6), encoded by ndk.
- DATP + H2O -> DAMP + H+ + Diphosphate in the cytosol. Nucleoside triphosphate pyrophosphorylase (datp) (EC 3.6.1.19), encoded by RR49_RS13800.
- GDP + Reduced thioredoxin -> DGDP + H2O + Oxidized thioredoxin in the cytosol. Ribonucleoside-diphosphate reductase (GDP) (EC 1.17.4.1), encoded by trxA or RR49_RS12455 or (nrdE and nrdF).
- ATP + DGMP <-> ADP + DGDP in the cytosol. Deoxyguanylate kinase (dGMP:ATP) (EC 2.7.4.8), encoded by gmk or RR49_RS11985.
- ATP + DGDP <-> ADP + DGTP in the cytosol. Nucleoside-diphosphate kinase (ATP:dGDP) (EC 2.7.4.6), encoded by ndk.
- DGTP + H2O -> DGMP + H+ + Diphosphate in the cytosol. Nucleoside triphosphate pyrophosphorylase (dgtp) (EC 3.6.1.19), encoded by RR49_RS00580 or RR49_RS13800.
- DGTP + H2O -> Deoxyguanosine + Inorganic triphosphate in the cytosol. Nucleoside triphosphate tripolyhydrolase (EC 3.1.5.1), encoded by RR49_RS04455.
- Reduced thioredoxin + UDP -> DUDP + H2O + Oxidized thioredoxin in the cytosol. Ribonucleoside-diphosphate reductase (UDP) (EC 1.17.4.1), encoded by trxA or RR49_RS12455.
- ATP + Thymidine -> ADP + DTMP + H+ in the cytosol. Thymidine kinase (ATP:thymidine) (EC 2.7.1.21), encoded by RR49_RS02240.
- ATP + DTMP <-> ADP + DTDP in the cytosol. DTMP kinase (EC 2.7.4.9), encoded by tmk.
- ATP + DTDP <-> ADP + DTTP in the cytosol. Nucleoside-diphosphate kinase (ATP:dTDP) (EC 2.7.4.6), encoded by ndk.
- DTTP + H2O -> DTMP + H+ + Diphosphate in the cytosol. Nucleoside triphosphate pyrophosphorylase (dttp) (EC 3.6.1.19), encoded by RR49_RS13800.
- H2O + Xanthosine -> D-Ribose + Xanthine in the cytosol. Xanthosine hydrolase (EC 3.2.2.1), encoded by WP_045247196.1.